# Taurine and hypotaurine metabolism - Stylophora pistillata (Smooth Cauliflower Coral)
KEGG pathway spis00430
Organism: Stylophora pistillata (Smooth Cauliflower Coral) (Eukaryotes > Animals > other Eumetazoa > Cnidarians)
Projected from a reference pathway through KEGG orthologs, so not all of it need apply to this organism.
Class: Metabolism > Metabolism of other amino acids

[Reactions]
* L-Cysteine => 3-Sulfino-L-alanine. L-Cysteine + Oxygen <=> 3-Sulfino-L-alanine (R00893, EC 1.13.11.20). Catalysed by cysteine dioxygenase: 111334623.
* Taurine => 5-L-Glutamyl-taurine. (5-L-Glutamyl)-peptide + Taurine <=> Peptide + 5-L-Glutamyl-taurine (R01687, EC 2.3.2.2). Catalysed by gamma-glutamyltranspeptidase / glutathione hydrolase: 111326037; gamma-glutamyltranspeptidase / glutathione hydrolase / leukotriene-C4 hydrolase: 111324296, 111332378, 111332385, 111332387, 111332391, 111334198, 111336881, 111346304.
* Taurine => Taurocholate. Choloyl-CoA + Taurine <=> CoA + Taurocholate (R03720, EC 2.3.1.65). Catalysed by bile acid-CoA:amino acid N-acyltransferase: 111328316, 111331670, 111339322, 111339330, 111339338, 111341936.
* Hypotaurine => Taurine. Hypotaurine + NADPH + H+ + Oxygen <=> Taurine + NADP+ + H2O (R12959, EC 1.8.1.-). Catalysed by dimethylaniline monooxygenase (N-oxide forming) / hypotaurine monooxygenase: 111327626, 111327634, 111339079.
* Cysteamine => Hypotaurine. Cysteamine + Oxygen <=> Hypotaurine (R02467, EC 1.13.11.19). Catalysed by cysteamine dioxygenase: 111326167.

[Compounds on the reference map, across all species]
Pyruvate; Acetyl-CoA; L-Glutamate; 2-Oxoglutarate; Acetate; L-Alanine; Acetaldehyde; Sulfite; L-Cysteine; Acetyl phosphate; Taurine; L-Cysteate; Hypotaurine; Sulfoacetaldehyde; 3-Sulfino-L-alanine; Cysteamine; Taurocyamine; N-Phosphotaurocyamine; Taurocholate; 2-Hydroxyethanesulfonate; 5-L-Glutamyl-taurine; Aminoacetaldehyde; Sulfoacetate; Sulfoacetyl-CoA

[Related pathways]
* Cysteine and methionine metabolism; Glutathione metabolism; Pyruvate metabolism; Sulfur metabolism
